Glycerol degradation via glycerol kinase pathway in Cephaloticoccus primus

Class: Polyol metabolism. Proteins placed by automatic annotation (unreviewed entries).

Sub-pathway: sn-glycerol 3-phosphate from glycerol
Step 1 of 1: glycerol kinase (EC 2.7.1.30). Genes: glpK (AXK11_01015, A0A139SUH2)
  glycerol + ATP = sn-glycerol 3-phosphate + ADP + H(+) [RHEA:21644]
